Pathway: Tyrosine metabolism - Pseudomonas putida DOT-T1E
KEGG pathway ppx00350
Organism: Pseudomonas putida DOT-T1E (Prokaryotes > Bacteria > other Gammaproteobacteria > Pseudomonas)
Genes are placed on KEGG's reference pathway by orthology. The organism may not use every step.
Class: Metabolism > Amino acid metabolism

## Tyrosine degradation, tyrosine => homogentisate (module M00044, partly present)
(1) L-Tyrosine <=> 3-(4-Hydroxyphenyl)pyruvate. L-Tyrosine + 2-Oxoglutarate <=> 3-(4-Hydroxyphenyl)pyruvate + L-Glutamate (R00734, EC 2.6.1.1, 2.6.1.57, 2.6.1.9). Catalysed by aspartate aminotransferase: aatB (T1E_4863); histidinol-phosphate aminotransferase: T1E_5049; aromatic-amino-acid transaminase: tyrB (T1E_2272), tyrA (T1E_5022).
(2) 3-(4-Hydroxyphenyl)pyruvate => Homogentisate. 3-(4-Hydroxyphenyl)pyruvate + Oxygen <=> Homogentisate + CO2 (R02521, EC 1.13.11.27). Catalysed by 4-hydroxyphenylpyruvate dioxygenase: T1E_0122.
(3) Homogentisate => 4-Maleylacetoacetate. Homogentisate + Oxygen <=> 4-Maleylacetoacetate (R02519, EC 1.13.11.5). Catalysed by homogentisate 1,2-dioxygenase: T1E_1557.
(4) 4-Maleylacetoacetate => 4-Fumarylacetoacetate. Reaction R03181. No gene is listed for this step.
(5) 4-Fumarylacetoacetate => Acetoacetate + Fumarate. Acetoacetate + Fumarate <=> 4-Fumarylacetoacetate + H2O (R01364, EC 3.7.1.2). Catalysed by fumarylacetoacetase: fah (T1E_1558).

## Further reactions
* 3,4-Dihydroxy-L-phenylalanine => Dopamine. 3,4-Dihydroxy-L-phenylalanine <=> Dopamine + CO2 (R02080, EC 4.1.1.28). Catalysed by aromatic-L-amino-acid/L-tryptophan decarboxylase: T1E_3359.
* 3,4-Dihydroxyphenylacetaldehyde => 3,4-Dihydroxyphenylacetate. 3,4-Dihydroxyphenylacetaldehyde + NAD+ + H2O <=> 3,4-Dihydroxyphenylacetate + NADH + H+ (R03300, EC 1.2.1.39). Catalysed by phenylacetaldehyde dehydrogenase: dhaS (T1E_1616).
* L-Tyrosine => Tyramine. L-Tyrosine <=> Tyramine + CO2 (R00736, EC 4.1.1.28). Catalysed by aromatic-L-amino-acid/L-tryptophan decarboxylase: T1E_3359.
* Tyramine => 4-Hydroxyphenylacetaldehyde. Tyramine + H2O + Oxygen <=> 4-Hydroxyphenylacetaldehyde + Ammonia + Hydrogen peroxide (R02382, EC 1.4.3.4). Catalysed by monoamine oxidase: T1E_1125.
* 4-Hydroxyphenylacetaldehyde <=> 4-Hydroxyphenylacetate. 4-Hydroxyphenylacetaldehyde + NAD+ + H2O <=> 4-Hydroxyphenylacetate + NADH + H+ (R02695, EC 1.2.1.39). Catalysed by phenylacetaldehyde dehydrogenase: dhaS.
* 3-Fumarylpyruvate => Pyruvate + Fumarate. 3-Fumarylpyruvate + H2O <=> Fumarate + Pyruvate (R01085, EC 3.7.1.20). Catalysed by fumarylpyruvate hydrolase: fahD1 (T1E_4798).
* 4-Hydroxyphenylacetaldehyde => 4-Hydroxyphenylethanol. 4-Hydroxyphenylethanol + NAD+ <=> 4-Hydroxyphenylacetaldehyde + NADH + H+ (R04304, EC 1.1.1.90). Catalysed by aryl-alcohol dehydrogenase: xylB (T1E_5478), T1E_5512.
* Succinate semialdehyde => Succinate. Succinate semialdehyde + NAD+ + H2O <=> Succinate + NADH + H+ (R00713, EC 1.2.1.16). Catalysed by succinate-semialdehyde dehydrogenase / glutarate-semialdehyde dehydrogenase: T1E_5542, T1E_4867, gabD (T1E_4646).
* Succinate semialdehyde => Succinate. Succinate semialdehyde + NADP+ + H2O <=> Succinate + NADPH + H+ (R00714, EC 1.2.1.16, 1.2.1.79). Catalysed by succinate-semialdehyde dehydrogenase / glutarate-semialdehyde dehydrogenase: T1E_5542, T1E_4867, gabD.
* Dopamine => 3,4-Dihydroxyphenylacetaldehyde. Dopamine + H2O + Oxygen <=> 3,4-Dihydroxyphenylacetaldehyde + Ammonia + Hydrogen peroxide (R04300, EC 1.4.3.4). Catalysed by monoamine oxidase: T1E_1125.
* 3-Methoxytyramine => 3-Methoxy-4-hydroxyphenylacetaldehyde. 3-Methoxytyramine + H2O + Oxygen <=> 3-Methoxy-4-hydroxyphenylacetaldehyde + Hydrogen peroxide + Ammonia (R04890, EC 1.4.3.4). Catalysed by monoamine oxidase: T1E_1125.
* L-Noradrenaline => 3,4-Dihydroxymandelaldehyde. L-Noradrenaline + H2O + Oxygen <=> 3,4-Dihydroxymandelaldehyde + Ammonia + Hydrogen peroxide (R02532, EC 1.4.3.4). Catalysed by monoamine oxidase: T1E_1125.
* L-Normetanephrine => 3-Methoxy-4-hydroxyphenylglycolaldehyde. L-Normetanephrine + H2O + Oxygen <=> 3-Methoxy-4-hydroxyphenylglycolaldehyde + Ammonia + Hydrogen peroxide (R04893, EC 1.4.3.4). Catalysed by monoamine oxidase: T1E_1125.
* L-Adrenaline => 3,4-Dihydroxymandelaldehyde. L-Adrenaline + H2O + Oxygen <=> 3,4-Dihydroxymandelaldehyde + Methylamine + Hydrogen peroxide (R02919, EC 1.4.3.4). Catalysed by monoamine oxidase: T1E_1125.
* L-Metanephrine => 3-Methoxy-4-hydroxyphenylglycolaldehyde. L-Metanephrine + H2O + Oxygen <=> 3-Methoxy-4-hydroxyphenylglycolaldehyde + Hydrogen peroxide + Methylamine (R04894, EC 1.4.3.4). Catalysed by monoamine oxidase: T1E_1125.
* 3,4-Dihydroxyphenylethyleneglycol <=> 3,4-Dihydroxymandelaldehyde. 3,4-Dihydroxyphenylethyleneglycol + NAD+ <=> 3,4-Dihydroxymandelaldehyde + NADH + H+ (R04880, EC 1.1.1.1). Catalysed by S-(hydroxymethyl)glutathione dehydrogenase / alcohol dehydrogenase: T1E_4967, adhC (T1E_5518); alcohol dehydrogenase, propanol-preferring: adhP (T1E_1466).
